A KEGG organism pathway
Organism: Christiangramia salexigens (Prokaryotes > Bacteria > Bacteroidota > Christiangramia)
The steps and any description are KEGG's general ones. This genome's genes are matched to them by orthology.

Reaction sequence 1 (genes listed for only part of it)
(1) Pyruvate => (R)-2-Methylmalate. Reaction R07399. No gene is listed for this step.
(2) (R)-2-Methylmalate <=> 2-Methylmaleate. (R)-2-Methylmalate <=> 2-Methylmaleate + H2O (R03896, EC 4.2.1.35). Catalysed by 3-isopropylmalate/(R)-2-methylmalate dehydratase large subunit: LPB144_01790; 3-isopropylmalate/(R)-2-methylmalate dehydratase small subunit: LPB144_01785.
(3) 2-Methylmaleate <=> D-erythro-3-Methylmalate. 2-Methylmaleate + H2O <=> D-erythro-3-Methylmalate (R03898, EC 4.2.1.35). Catalysed by 3-isopropylmalate/(R)-2-methylmalate dehydratase large subunit: LPB144_01790; 3-isopropylmalate/(R)-2-methylmalate dehydratase small subunit: LPB144_01785.
(4) D-erythro-3-Methylmalate <=> 2-Oxobutanoate. 2-Oxobutanoate + CO2 + NADH + H+ <=> D-erythro-3-Methylmalate + NAD+ (R00994, EC 1.1.1.85). Catalysed by 3-isopropylmalate dehydrogenase: LPB144_01780.

Further reactions
- Pyruvate => (S)-2-Acetolactate. (S)-2-Acetolactate + CO2 <=> 2 Pyruvate (R00226, EC 2.2.1.6). Catalysed by acetolactate synthase I/II/III large subunit: LPB144_01715; acetolactate synthase I/III small subunit: LPB144_01720.
- Itaconate <=> Itaconyl-CoA. ATP + Itaconate + CoA <=> ADP + Orthophosphate + Itaconyl-CoA (R02404, EC 6.2.1.5). Catalysed by succinyl-CoA synthetase alpha subunit: LPB144_03175; succinyl-CoA synthetase beta subunit: LPB144_00950.

This pathway is C5-Branched dibasic acid metabolism - Christiangramia salexigens.
KEGG pathway grl00660
Class: Metabolism > Carbohydrate metabolism
